MapMan bin: Plant reproduction > flowering > autonomous floral-promotion pathway > flowering time factor (FVE)
Species: Lotus japonicus
Database: MapMan bin assignment (MapMan store resource 543)
Identifier: 28.1.2.4
Parent bin: Plant reproduction > flowering > autonomous floral-promotion pathway

Genes assigned to this bin (2):
- lotjagi3g1v0025800
- lotjagi6g1v0231800
